Pathway: Biotin metabolism - Brucella pinnipedialis B2/94
KEGG pathway bpp00780
Organism: Brucella pinnipedialis B2/94 (Prokaryotes > Bacteria > Alphaproteobacteria > Brucella)
The steps and any description are KEGG's general ones. This genome's genes are matched to them by orthology.
Class: Metabolism > Metabolism of cofactors and vitamins

Biotin biosynthesis, pimeloyl-ACP/CoA => biotin (module M00123, complete in this genome)
1. Pimeloyl-[acyl-carrier protein] => 8-Amino-7-oxononanoate. Pimeloyl-[acyl-carrier protein] + L-Alanine <=> 8-Amino-7-oxononanoate + Acyl-carrier protein + CO2 (R10124, EC 2.3.1.47). Catalysed by 8-amino-7-oxononanoate synthase: bioF (BPI_II474).
2. New starting compound: Pimeloyl-CoA => 8-Amino-7-oxononanoate. Pimeloyl-CoA + L-Alanine <=> 8-Amino-7-oxononanoate + CoA + CO2 (R03210, EC 2.3.1.47). Catalysed by 8-amino-7-oxononanoate synthase: bioF.
3. 8-Amino-7-oxononanoate => 7,8-Diaminononanoate. S-Adenosyl-L-methionine + 8-Amino-7-oxononanoate <=> S-Adenosyl-4-methylthio-2-oxobutanoate + 7,8-Diaminononanoate (R03231, EC 2.6.1.62). Catalysed by adenosylmethionine---8-amino-7-oxononanoate aminotransferase: bioA (BPI_II472).
4. 7,8-Diaminononanoate => Dethiobiotin. ATP + 7,8-Diaminononanoate + CO2 <=> ADP + Orthophosphate + Dethiobiotin (R03182, EC 6.3.3.3). Catalysed by dethiobiotin synthetase: bioD (BPI_II473).
5. Dethiobiotin => Biotin. Dethiobiotin + Sulfur donor + 2 S-Adenosyl-L-methionine + 2 e- + 2 H+ <=> Biotin + 2 L-Methionine + 2 5'-Deoxyadenosine (R01078, EC 2.8.1.6). Catalysed by biotin synthase: bioB (BPI_II475).

Pimeloyl-ACP biosynthesis, BioC-BioH pathway, malonyl-ACP => pimeloyl-ACP (module M00572, partly present)
1. Malonyl-[acyl-carrier protein] => Malonyl-[acp] methyl ester. Reaction R09543. No gene is listed for this step.
2. Malonyl-[acp] methyl ester => 3-Ketoglutaryl-[acp] methyl ester. Malonyl-[acp] methyl ester + Malonyl-[acyl-carrier protein] <=> 3-Ketoglutaryl-[acp] methyl ester + CO2 + Acyl-carrier protein (R10115, EC 2.3.1.179, 2.3.1.41). Catalysed by 3-oxoacyl-[acyl-carrier-protein] synthase I: fabB (BPI_I2229); 3-oxoacyl-[acyl-carrier-protein] synthase II: fabF (BPI_I490), BPI_I889, BPI_I890.
3. 3-Ketoglutaryl-[acp] methyl ester => 3-Hydroxyglutaryl-[acp] methyl ester. 3-Ketoglutaryl-[acp] methyl ester + NADPH + H+ <=> 3-Hydroxyglutaryl-[acp] methyl ester + NADP+ (R10116, EC 1.1.1.100). Catalysed by 3-oxoacyl-[acyl-carrier protein] reductase: fabG-1 (BPI_I487), fabG-3 (BPI_II1068), BPI_II30, fabG (BPI_II378), BPI_II832.
4. 3-Hydroxyglutaryl-[acp] methyl ester => Enoylglutaryl-[acp] methyl ester. 3-Hydroxyglutaryl-[acp] methyl ester <=> Enoylglutaryl-[acp] methyl ester + H2O (R10117, EC 4.2.1.59). Catalysed by 3-hydroxyacyl-[acyl-carrier-protein] dehydratase: fabZ (BPI_I1198).
5. Enoylglutaryl-[acp] methyl ester => Glutaryl-[acp] methyl ester. Enoylglutaryl-[acp] methyl ester + NADPH + H+ <=> Glutaryl-[acp] methyl ester + NADP+ (R10118, EC 1.3.1.10). Catalysed by enoyl-[acyl-carrier protein] reductase I: fabI-2 (BPI_I2228), fabI-1 (BPI_I451).
6. Glutaryl-[acp] methyl ester => 3-Ketopimeloyl-[acp] methyl ester. Glutaryl-[acp] methyl ester + Malonyl-[acyl-carrier protein] <=> 3-Ketopimeloyl-[acp] methyl ester + CO2 + Acyl-carrier protein (R10119, EC 2.3.1.179, 2.3.1.41). Catalysed by 3-oxoacyl-[acyl-carrier-protein] synthase I: fabB; 3-oxoacyl-[acyl-carrier-protein] synthase II: fabF, BPI_I889, BPI_I890.
7. 3-Ketopimeloyl-[acp] methyl ester => 3-Hydroxypimeloyl-[acp] methyl ester. 3-Ketopimeloyl-[acp] methyl ester + NADPH + H+ <=> 3-Hydroxypimeloyl-[acp] methyl ester + NADP+ (R10120, EC 1.1.1.100). Catalysed by 3-oxoacyl-[acyl-carrier protein] reductase: fabG-1, fabG-3, BPI_II30, fabG, BPI_II832.
8. 3-Hydroxypimeloyl-[acp] methyl ester => Enoylpimeloyl-[acp] methyl ester. 3-Hydroxypimeloyl-[acp] methyl ester <=> Enoylpimeloyl-[acp] methyl ester + H2O (R10121, EC 4.2.1.59). Catalysed by 3-hydroxyacyl-[acyl-carrier-protein] dehydratase: fabZ.
9. Enoylpimeloyl-[acp] methyl ester => Pimeloyl-[acyl-carrier protein] methyl ester. Enoylpimeloyl-[acp] methyl ester + NADPH + H+ <=> Pimeloyl-[acyl-carrier protein] methyl ester + NADP+ (R10122, EC 1.3.1.10). Catalysed by enoyl-[acyl-carrier protein] reductase I: fabI-2, fabI-1.
10. Pimeloyl-[acyl-carrier protein] methyl ester => Pimeloyl-[acyl-carrier protein]. Reaction R09725. No gene is listed for this step.

Further reactions
- 8-Amino-7-(carboxyamino)nonanoate => Dethiobiotin. 8-Amino-7-(carboxyamino)nonanoate + ATP <=> Dethiobiotin + ADP + Orthophosphate (R12934, EC 6.3.3.3). Catalysed by dethiobiotin synthetase: bioD.
- Biotin => Biotinyl-5'-AMP. ATP + Biotin <=> Diphosphate + Biotinyl-5'-AMP (R01074, EC 6.3.4.15). Catalysed by BirA family transcriptional regulator, biotin operon repressor / biotin---[acetyl-CoA-carboxylase] ligase: BPI_I856.
- Biotinyl-5'-AMP => Holo-[carboxylase]. Biotinyl-5'-AMP + Apo-[carboxylase] <=> AMP + Holo-[carboxylase] (R05145, EC 6.3.4.15). Catalysed by BirA family transcriptional regulator, biotin operon repressor / biotin---[acetyl-CoA-carboxylase] ligase: BPI_I856.

Modules complete in this genome
- Biotin biosynthesis, pimeloyl-ACP/CoA => biotin (M00123)
